Aminoacyl-tRNA biosynthesis in Burkholderia ambifaria (strain MC40-6)
Subsystem of Path2Models BMID000000141403, a genome-scale metabolic model of Burkholderia ambifaria (strain MC40-6). It holds 26 reactions and 58 genes.
The model assigns no subsystems; reactions are grouped by the KEGG pathway of their KEGG reaction, so a group may be only a fragment of its pathway. Arrows are two-way because the pipeline did not curate directions.

1. selenophosphate:L-seryl-tRNASec selenium transferase, EC 2.9.1.1
   H(+) + phosphate + L-selenocysteinyl-tRNA(Sec) <=> selenophosphate + L-seryl-tRNA(Sec)  (intracellular)
   Genes: BamMC406_3883 or MetaCyc_GH38_3959_MONOMER

2. L-serine:tRNASec ligase (AMP-forming), EC 6.1.1.11
   H(+) + ATP + L-serine + tRNA(Sec) <=> diphosphate(3-) + AMP + L-seryl-tRNA(Sec)  (intracellular)
   Genes: BamMC406_0851 or MetaCyc_GH38_875_MONOMER

3. L-glutamate:tRNA(Glu) ligase (AMP-forming), EC 6.1.1.17, 6.1.1.24
   ATP + L-glutamate + tRNA(Glu) <=> diphosphate(3-) + AMP + L-glutamyl-tRNA(Glu)  (intracellular)
   Genes: BamMC406_1958 or MetaCyc_GH38_2014_MONOMER or MetaCyc_GH38_2300_MONOMER

4. Glu-tRNA(Gln):L-glutamine amido-ligase(ADP-forming), EC 6.3.5.7
   H2O + ATP + L-glutamine zwitterion + L-glutamyl-tRNA(Glu) <=> 2 H(+) + ADP + L-glutamate + Gln-tRNA(Gln) + phosphate  (intracellular)
   Genes: BamMC406_0898 or BamMC406_3045 or BamMC406_3046 or BamMC406_3047 or BamMC406_4961 or MetaCyc_GH38_3117_MONOMER or MetaCyc_GH38_3118_MONOMER or MetaCyc_GH38_3119_MONOMER

5. L-Glutamine:tRNA(Gln) ligase (AMP-forming), EC 6.1.1.18
   H(+) + diphosphate(3-) + AMP + Gln-tRNA(Gln) <=> ATP + L-glutamine zwitterion + tRNA(Gln)  (intracellular)
   Genes: BamMC406_1316 or MetaCyc_GH38_1355_MONOMER

6. Asp-tRNA(Asn):L-glutamine amido-ligase (ADP-forming), EC 6.3.5.6
   H2O + ATP + L-glutamine zwitterion + L-aspartyl-tRNA(Asn) <=> 2 H(+) + ADP + L-glutamate + Asn-tRNA(Asn) + phosphate  (intracellular)
   Genes: BamMC406_0898 or BamMC406_3045 or BamMC406_3046 or BamMC406_3047 or BamMC406_4961

7. L-Asparagine:tRNA(Asn) ligase (AMP-forming), EC 6.1.1.22
   H(+) + diphosphate(3-) + AMP + Asn-tRNA(Asn) <=> L-asparagine zwitterion + ATP + tRNA(Asn)  (intracellular)

8. L-Glutamate:tRNA(Gln) ligase (AMP-forming), EC 6.1.1.24
   H(+) + ATP + tRNA(Gln) + L-glutamate <=> diphosphate(3-) + AMP + L-glutamyl-tRNA(Glu)  (intracellular)
   Genes: MetaCyc_GH38_2014_MONOMER

9. L-Isoleucine:tRNA(Ile) ligase (AMP-forming), EC 6.1.1.5
   H(+) + diphosphate(3-) + AMP + L-isoleucyl-tRNA(Ile) <=> L-isoleucine zwitterion + ATP + tRNA(Ile)  (intracellular)
   Genes: BamMC406_2430 or MetaCyc_GH38_2500_MONOMER

10. L-Histidine:tRNA(His) ligase (AMP-forming), EC 6.1.1.21
   H(+) + diphosphate(3-) + AMP + L-histidyl-tRNA(His) <=> L-histidine zwitterion + ATP + tRNA(His)  (intracellular)
   Genes: BamMC406_1722 or MetaCyc_GH38_1767_MONOMER

11. L-Phenylalanine:tRNA(Ala) ligase (AMP-forming), EC 6.1.1.20
   H(+) + diphosphate(3-) + AMP + L-phenylalanyl-tRNA(Phe) <=> ATP + tRNA(Phe) + L-phenylalanine  (intracellular)
   Genes: BamMC406_1403 or BamMC406_1404 or MetaCyc_GH38_1442_MONOMER or MetaCyc_GH38_1443_MONOMER

12. L-Arginine:tRNA(Arg) ligase (AMP-forming), EC 6.1.1.19
   2 H(+) + diphosphate(3-) + AMP + Arg-tRNA(Arg) <=> ATP + L-argininium(1+) + tRNA(Arg)  (intracellular)
   Genes: BamMC406_2831 or MetaCyc_GH38_2903_MONOMER

13. L-Cysteine:tRNA(Cys) ligase (AMP-forming), EC 6.1.1.16
   H(+) + ATP + L-cysteine zwitterion + tRNA(Cys) <=> diphosphate(3-) + AMP + L-cysteinyl-tRNA(Cys)  (intracellular)
   Genes: BamMC406_1983 or MetaCyc_GH38_2040_MONOMER

14. glycine:tRNA(Gly) ligase (AMP-forming), EC 6.1.1.14
   H(+) + diphosphate(3-) + AMP + glycyl-tRNA(Gly) <=> glycine + ATP + tRNA(Gly)  (intracellular)
   Genes: BamMC406_2618 or BamMC406_2619 or MetaCyc_GH38_2689_MONOMER or MetaCyc_GH38_2690_MONOMER

15. L-Aspartate:tRNA(Asp) ligase (AMP-forming), EC 6.1.1.12, 6.1.1.23
   ATP + L-aspartate(1-) + tRNA(Asp) <=> diphosphate(3-) + AMP + L-aspartyl-tRNA(Asn)  (intracellular)
   Genes: BamMC406_2643 or MetaCyc_GH38_2714_MONOMER

16. L-Serine:tRNA(Ser) ligase (AMP-forming), EC 6.1.1.11
   H(+) + diphosphate(3-) + AMP + L-seryl-tRNA(Ser) <=> ATP + L-serine + tRNA(Ser)  (intracellular)
   Genes: BamMC406_0851 or MetaCyc_GH38_875_MONOMER

17. L-Methionine:tRNAMet ligase (AMP-forming), EC 6.1.1.10
   H(+) + diphosphate(3-) + AMP + Met-tRNA(Met) <=> ATP + L-methionine zwitterion + tRNA(Met)  (intracellular)
   Genes: BamMC406_2350 or MetaCyc_GH38_2418_MONOMER

18. L-Valine:tRNAVal ligase (AMP-forming), EC 6.1.1.9
   H(+) + diphosphate(3-) + AMP + L-valyl-tRNA(Val) <=> L-valine zwitterion + ATP + tRNA(Val)  (intracellular)
   Genes: BamMC406_1360 or MetaCyc_GH38_1398_MONOMER

19. L-Alanine:tRNA(Ala) ligase (AMP-forming), EC 6.1.1.7
   H(+) + diphosphate(3-) + AMP + Ala-tRNA(Ala) <=> ATP + L-alanine zwitterion + tRNA(Ala)  (intracellular)
   Genes: BamMC406_1324 or MetaCyc_GH38_1363_MONOMER

20. L-Lysine:tRNALys ligase (AMP-forming), EC 6.1.1.6
   H(+) + ATP + L-lysinium(1+) + MNXM95609 <=> diphosphate(3-) + AMP + L-lysyl-tRNA(Lys)  (intracellular)
   Genes: BamMC406_2028 or MetaCyc_GH38_2085_MONOMER

21. L-Leucine:tRNA(Leu) ligase (AMP-forming), EC 6.1.1.4
   H(+) + diphosphate(3-) + AMP + Leu-tRNA(Leu) <=> L-leucine zwitterion + ATP + tRNA(Leu)  (intracellular)
   Genes: BamMC406_0575 or MetaCyc_GH38_596_MONOMER

22. L-Threonine:tRNA(Thr) ligase (AMP-forming), EC 6.1.1.3
   H(+) + diphosphate(3-) + AMP + L-threonyl-tRNA(Thr) <=> L-threonine zwitterion + ATP + tRNA(Thr)  (intracellular)
   Genes: BamMC406_1399 or MetaCyc_GH38_1438_MONOMER

23. L-Tryptophan -tRNA(Trp) ligase (AMP-forming), EC 6.1.1.2
   H(+) + diphosphate(3-) + AMP + L-tryptophyl-tRNA(Trp) <=> ATP + tRNA(Trp) + L-tryptophan zwitterion  (intracellular)
   Genes: BamMC406_2007 or BamMC406_6431 or MetaCyc_GH38_6518_MONOMER or MetaCyc_GH38_2064_MONOMER

24. L-Tyrosine:tRNA(Tyr) ligase (AMP-forming), EC 6.1.1.1
   H(+) + diphosphate(3-) + AMP + L-tyrosyl-tRNA(Tyr) <=> ATP + L-tyrosine zwitterion + tRNA(Tyr)  (intracellular)
   Genes: BamMC406_0603 or MetaCyc_GH38_625_MONOMER

25. L-proline:tRNA(Pro) ligase (AMP-forming), EC 6.1.1.15
   H(+) + diphosphate(3-) + AMP + L-prolyl-tRNA(Pro) <=> L-proline + ATP + tRNA(Pro)  (intracellular)
   Genes: BamMC406_0515 or MetaCyc_GH38_536_MONOMER

26. 10-Formyltetrahydrofolate:L-methionyl-tRNA N-formyltransferase, EC 2.1.2.9
   (6S)-5,6,7,8-tetrahydrofolate + N-formylmethionyl-tRNA(fMet) <=> 10-formyltetrahydrofolate(2-) + Met-tRNA(Met)  (intracellular)
   Genes: BamMC406_1771 or BamMC406_3064 or BamMC406_5673

Genes: BamMC406_3883, MetaCyc_GH38_3959_MONOMER, BamMC406_1771, BamMC406_3064, BamMC406_5673, BamMC406_1958, MetaCyc_GH38_2014_MONOMER, MetaCyc_GH38_2300_MONOMER, BamMC406_2430, MetaCyc_GH38_2500_MONOMER, BamMC406_1722, MetaCyc_GH38_1767_MONOMER, BamMC406_1403, BamMC406_1404, MetaCyc_GH38_1442_MONOMER, MetaCyc_GH38_1443_MONOMER, BamMC406_2831, MetaCyc_GH38_2903_MONOMER, BamMC406_1316, MetaCyc_GH38_1355_MONOMER, BamMC406_1983, MetaCyc_GH38_2040_MONOMER, BamMC406_2618, BamMC406_2619, MetaCyc_GH38_2689_MONOMER, MetaCyc_GH38_2690_MONOMER, BamMC406_2643, MetaCyc_GH38_2714_MONOMER, BamMC406_0851, MetaCyc_GH38_875_MONOMER, BamMC406_2350, MetaCyc_GH38_2418_MONOMER, BamMC406_1360, MetaCyc_GH38_1398_MONOMER, BamMC406_1324, MetaCyc_GH38_1363_MONOMER, BamMC406_2028, MetaCyc_GH38_2085_MONOMER, BamMC406_0575, MetaCyc_GH38_596_MONOMER, BamMC406_1399, MetaCyc_GH38_1438_MONOMER, BamMC406_2007, BamMC406_6431, MetaCyc_GH38_6518_MONOMER, MetaCyc_GH38_2064_MONOMER, BamMC406_0603, MetaCyc_GH38_625_MONOMER, BamMC406_0515, MetaCyc_GH38_536_MONOMER, BamMC406_0898, BamMC406_3045, BamMC406_3046, BamMC406_3047, BamMC406_4961, MetaCyc_GH38_3117_MONOMER, MetaCyc_GH38_3118_MONOMER, MetaCyc_GH38_3119_MONOMER